Menaquinone biosynthesis in Phocoena sinus

Class: Quinol/quinone metabolism. Proteins placed by automatic annotation (unreviewed entries).

Member: 4-hydroxybenzoate polyprenyltransferase (EC 2.5.1.39). Genes: UBIAD1 (A0A8C9BRW6)
  menadiol + (2E,6E,10E)-geranylgeranyl diphosphate = menaquinol-4 + diphosphate [RHEA:74083]
  all-trans-decaprenyl diphosphate + 4-hydroxybenzoate = 4-hydroxy-3-(all-trans-decaprenyl)benzoate + diphosphate [RHEA:44564]
